Organism: Homo sapiens

Predicted complexes listed under this subunit:
1. [this subunit], LGI1 [hu.MAP3]
2. [this subunit], IGFL3 [hu.MAP3]
3. [this subunit], LGI1, IGFL3 [hu.MAP3]
4. [this subunit], LGI1, ADAM22 [hu.MAP3]
5. [this subunit], ADAM11, IGFL3 [hu.MAP3]
6. [this subunit], ADAM11, LGI1, IGFL3 [hu.MAP3]
7. [this subunit], ADAM11, LGI1, IGFL3, ADAM22 [hu.MAP3]

Subunit: ADAM23